Path2Models BMID000000142661: Starch and sucrose metabolism
Organism: Erwinia sp. (strain Ejp617)
35 reactions and 32 genes.
The model assigns no subsystems; reactions are grouped by the KEGG pathway of their KEGG reaction, so a group may be only a fragment of its pathway. Arrows are two-way because the pipeline did not curate directions.

1. alpha-D-Glucose 6-phosphate ketol-isomerase (MNXR35757_i), EC 5.3.1.9
   beta-D-fructofuranose 6-phosphate(2-) <-> alpha-D-glucose 6-phosphate(2-)  (intracellular)
   Genes: EJP617_08210
   KEGG R02740

2. alpha-D-Glucose 1-phosphate 1,6-phosphomutase (MNXR34277_i), EC 5.4.2.10, 5.4.2.2, 5.4.2.5, 5.4.2.6, 5.4.2.8
   alpha-D-glucose 6-phosphate(2-) <-> alpha-D-glucose 1-phosphate(2-)  (intracellular)
   Genes: EJP617_22730
   KEGG R00959

3. UTP:alpha-D-glucose-1-phosphate uridylyltransferase (MNXR37123_i), EC 2.7.7.9
   H(+) + diphosphate(3-) + UDP-D-glucose(2-) <-> H(+) + UTP (3-) + alpha-D-glucose 1-phosphate(2-)  (intracellular)
   Genes: EJP617_30500 or EJP617_32990
   KEGG R00289

4. UDP-glucose glucophosphohydrolase (MNXR39729_i), EC 3.6.1.45, 3.6.1.8, 3.6.1.9
   H2O + UDP-D-glucose(2-) <-> 2 H(+) + UMP(2-) + alpha-D-glucose 1-phosphate(2-)  (intracellular)
   Genes: EJP617_18960
   KEGG R00287

5. ATP:alpha-D-glucose-1-phosphate adenylyltransferase (MNXR33815_i), EC 2.7.7.27
   H(+) + ATP + alpha-D-glucose 1-phosphate(2-) <-> diphosphate(3-) + ADP-D-glucose  (intracellular)
   Genes: EJP617_09440
   KEGG R00948

6. ADP-glucose:1,4-alpha-D-glucan 4-alpha-D-glucosyltransferase (MNXR59368_i), EC 2.4.1.21
   linear maltodextrin + ADP <-> ADP-D-glucose + linear maltodextrin  (intracellular)
   Genes: EJP617_09430
   KEGG R02421, R06049

7. 1,4-alpha-D-Glucan:1,4-alpha-D-glucan 6-alpha-D-(1,4-alpha-D-glucano)-transferase (MNXR59322_i), EC 2.4.1.18
   linear maltodextrin <-> starch  (intracellular)
   Genes: EJP617_09460
   KEGG R02110, R06186

8. 1,4-alpha-D-Glucan glucanohydrolase (MNXR14946_i), EC 3.2.1.1
   starch <-> starch + H2O  (intracellular)
   Genes: EJP617_32060
   KEGG R02108, R06209

9. 1,4-alpha-D-Glucan:orthophosphate alpha-D-glucosyltransferase (MNXR59323_i), EC 2.4.1.1
   linear maltodextrin + alpha-D-glucose 1-phosphate(2-) <-> starch + phosphate  (intracellular)
   Genes: EJP617_09320 or EJP617_09420
   KEGG R02111, R06185

10. 1,4-alpha-D-Glucan glucohydrolase (MNXR14893_i), EC 3.2.1.10, 3.2.1.3
   starch + H2O <-> starch + alpha-D-glucose  (intracellular)
   Genes: EJP617_29700
   KEGG R01790, R01791

11. R09995 (MNXR61295_i)
   alpha,alpha-trehalose <-> starch  (intracellular)
   Genes: EJP617_09450
   KEGG R09995

12. ATP:alpha-D-glucose 6-phosphotransferase (MNXR14890_i), EC 2.7.1.1, 2.7.1.2
   H(+) + alpha-D-glucose 6-phosphate(2-) + ADP <-> ATP + alpha-D-glucose  (intracellular)
   Genes: EJP617_35250
   KEGG R01786

13. sucrose alpha-glucohydrolase (MNXR11052_i), EC 3.2.1.20, 3.2.1.21, 3.2.1.22, 3.2.1.26, 3.2.1.48
   sucrose + H2O <-> beta-D-fructofuranose + alpha-D-glucose  (intracellular)
   Genes: EJP617_27590
   KEGG R00802, R06088

14. D-Glucoside glucohydrolase (MNXR59493_i), EC 3.2.1.21
   H2O + D-glucoside <-> a primary alcohol + alpha-D-glucose  (intracellular)
   Genes: EJP617_23550
   KEGG R03527

15. Isomaltose 6-alpha-D-glucanohydrolase (MNXR58100_i), EC 3.2.1.10, 3.2.1.21
   H2O + isomaltose <-> D-glucopyranose + alpha-D-glucose  (intracellular)
   Genes: EJP617_29700
   KEGG R01718

16. maltose glucohydrolase (MNXR14508_i), EC 3.2.1.20
   maltose + H2O <-> 2 alpha-D-glucose  (intracellular)
   Genes: EJP617_09310
   KEGG R00028, R06084

17. alpha-D-Glucose 6-phosphate phosphohydrolase (MNXR14892_i), EC 3.1.3.9
   H2O + alpha-D-glucose 6-phosphate(2-) <-> phosphate + alpha-D-glucose  (intracellular)
   Genes: EJP617_35250
   KEGG R01788

18. D-Glucose-1-phosphate:D-glucose-1-phosphate 6-phosphotransferase (MNXR35545_i), EC 2.7.1.41
   alpha-D-glucose 1,6-bisphosphate(4-) + alpha-D-glucose <-> 2 alpha-D-glucose 1-phosphate(2-)  (intracellular)
   Genes: EJP617_25020
   KEGG R00960

19. sucrose:phosphate alpha-D-glucosyltransferase (MNXR34806_i), EC 2.4.1.7
   sucrose + phosphate <-> beta-D-fructofuranose + alpha-D-glucose 1-phosphate(2-)  (intracellular)
   Genes: EJP617_09270
   KEGG R00803, R06034

20. ATP:D-fructose 6-phosphotransferase (MNXR35952_i), EC 2.7.1.1, 2.7.1.4
   H(+) + ADP + beta-D-fructofuranose 6-phosphate(2-) <-> beta-D-fructofuranose + ATP  (intracellular)
   Genes: EJP617_27620
   KEGG R00760, R00867

21. Sucrose 6-phosphate fructohydrolase (MNXR57585_i), EC 3.2.1.26, 3.2.1.-
   H2O + Sucrose 6-phosphate <-> beta-D-fructofuranose + alpha-D-glucose 6-phosphate(2-)  (intracellular)
   Genes: EJP617_27590
   KEGG R03921

22. UDPglucose:D-glucose-6-phosphate 1-alpha-D-glucosyltransferase (MNXR59394_i), EC 2.4.1.15
   H(+) + UDP + alpha,alpha-trehalose 6-phosphate(2-) <-> alpha-D-glucose 6-phosphate(2-) + UDP-D-glucose(2-)  (intracellular)
   Genes: EJP617_31700 or EJP617_34160
   KEGG R02737, R06226

23. UDP-glucose:NAD+ 6-oxidoreductase (MNXR24865_i), EC 1.1.1.22
   H2O + UDP-D-glucose(2-) + 2 NAD(+) <-> 3 H(+) + 2 NADH(2-) + UDP-alpha-D-glucuronate(3-)  (intracellular)
   Genes: EJP617_30490
   KEGG R00286

24. UDP-glucuronate 4-epimerase (MNXR5459_i), EC 5.1.3.6
   UDP-alpha-D-galacturonate <-> UDP-alpha-D-glucuronate(3-)  (intracellular)
   Genes: EJP617_30480
   KEGG R01385

25. UDP-glucose:glycogen 4-alpha-D-glucosyltransferase (MNXR59419_i), EC 2.4.1.12
   UDP + Cellulose <-> UDP-D-glucose(2-) + Cellulose  (intracellular)
   Genes: EJP617_10790
   KEGG R02889, R06023

26. 1,4-beta-D-Glucan glucohydrolase (MNXR35780_i), EC 3.2.1.21
   H2O + Cellulose <-> beta-D-glucose + Cellulose  (intracellular)
   Genes: EJP617_23550
   KEGG R02887, R06077

27. cellobiose glucohydrolase (MNXR14507_i), EC 3.2.1.21
   H2O + cellobiose <-> 2 beta-D-glucose  (intracellular)
   Genes: EJP617_23550
   KEGG R00026

28. 1,4-(1,3;1,4)-beta-D-Glucan 4-glucanohydrolase (MNXR35779_i), EC 3.2.1.4, 3.2.1.91
   H2O + Cellulose <-> cellobiose + Cellulose  (intracellular)
   Genes: EJP617_10750
   KEGG R02886

29. alpha,alpha-trehalose glucohydrolase (MNXR5123_i), EC 3.2.1.28
   alpha,alpha-trehalose + H2O <-> 2 D-glucopyranose  (intracellular)
   Genes: EJP617_07350 or EJP617_27060
   KEGG R00010, R06103

30. 1,4-alpha-D-Glucan:1,4-alpha-D-glucan 4-alpha-D-glycosyltransferase (MNXR59801_i), EC 2.4.1.25
   maltose <-> D-glucopyranose + linear maltodextrin  (intracellular)
   Genes: EJP617_09310
   KEGG R05196, R06069

31. Trehalose-6-phosphate phosphohydrolase (MNXR5121_i), EC 3.1.3.12
   H2O + alpha,alpha-trehalose 6-phosphate(2-) <-> alpha,alpha-trehalose + phosphate  (intracellular)
   Genes: EJP617_31710
   KEGG R02778, R06228

32. R02780 (MNXR15148_i), EC 2.7.1.69
   2 H(+) + alpha,alpha-trehalose 6-phosphate(2-) + Protein histidine <-> alpha,alpha-trehalose + Protein N(pi)-phospho-L-histidine  (intracellular)
   Genes: EJP617_35440
   KEGG R02780, R06229

33. Protein-N(pai)-phosphohistidine:sugar N(pai)-phosphotransferase (MNXR15560_i), EC 2.7.1.69
   2 H(+) + maltose 6'-phosphate(2-) + Protein histidine <-> maltose + Protein N(pi)-phospho-L-histidine  (intracellular)
   Genes: EJP617_35440
   KEGG R04111, R06236

34. Poly(1,4-alpha-D-galacturonate) galacturonohydrolase (MNXR59302_i), EC 3.2.1.15, 3.2.1.67
   H2O + Pectate <-> alpha-D-galacturonate + Pectate  (intracellular)
   Genes: EJP617_32380
   KEGG R01982, R04320

35. 2,6-beta-D-Fructan fructanohydrolase (MNXR36197_i), EC 3.2.1.65
   H2O + Levan <-> Levan  (intracellular)
   Genes: EJP617_29410
   KEGG R05624, R06206